Paenibacillus crassostreae LPB0068
==================================

Carbohydrate-active enzymes of this genome, by CAZy family (locus or protein name [GenBank protein]).
Taxonomy ID: 1763538
Lineage: cellular organisms; Bacteria; Bacillati; Bacillota; Bacilli; Caryophanales; Paenibacillaceae; Paenibacillus
Glycoside Hydrolases (GH) in 105 proteins; GlycosylTransferases (GT) in 56 proteins; Polysaccharide Lyases (PL) in 4 proteins; Carbohydrate Esterases (CE) in 17 proteins; Carbohydrate-Binding Modules (CBM) in 25 proteins

GH1
  LPB68_02320 [AOZ91156.1]
GH2
  LPB68_09250 [AOZ92399.1]
  LPB68_13490 [AOZ93124.1]
  LPB68_10845 [AOZ92667.1]
  LPB68_13060 [AOZ93052.1]
  LPB68_16610 [AOZ93655.1]
  LPB68_18940 [AOZ94056.1]
  LPB68_18135 [AOZ93913.1]
  LPB68_16640 [AOZ93661.1]
GH3
  LPB68_12430 [AOZ92942.1]
  LPB68_10980 [AOZ92690.1]
  LPB68_12455 [AOZ92946.1]
  LPB68_19225 [AOZ94108.1]
  LPB68_20700 [AOZ94820.1]
  LPB68_16850 [AOZ93697.1]
  LPB68_12445 [AOZ92944.1]
  LPB68_12425 [AOZ92941.1]
GH3+CBM6
  LPB68_01420 [AOZ90991.1]
GH4
  LPB68_07965 [AOZ92168.1]
GH5+CBM46
  LPB68_20605 [AOZ94365.1]
GH8
  LPB68_10700 [AOZ94665.1]
  LPB68_18755 (fragment) [AOZ94023.1]
GH9
  LPB68_13405 [AOZ93110.1]
GH10
  LPB68_13155 [AOZ93065.1]
  LPB68_10750 [AOZ94666.1]
  LPB68_10735 [AOZ92648.1]
GH13
  LPB68_00965 (fragment) [AOZ90914.1]
  LPB68_13235 [AOZ93080.1]
  LPB68_09780 [AOZ94649.1]
GH16
  LPB68_05905 [AOZ91800.1]
GH18
  LPB68_09305 [AOZ92410.1]
  LPB68_20675 [AOZ94819.1]
  LPB68_15710 [AOZ93508.1]
GH23
  LPB68_05385 [AOZ94584.1]
  LPB68_17950 [AOZ93880.1]
GH24
  LPB68_04885 [AOZ91616.1]
GH25
  LPB68_09595 [AOZ92462.1]
GH26
  LPB68_13055 [AOZ93051.1]
GH27
  LPB68_18725 [AOZ94018.1]
  LPB68_18805 [AOZ94796.1]
GH28
  LPB68_18190 [AOZ93924.1]
GH30
  LPB68_15255 [AOZ93424.1]
  LPB68_09990 [AOZ92532.1]
GH31
  LPB68_19215 [AOZ94106.1]
GH32
  LPB68_13090 [AOZ94701.1]
  LPB68_19130 [AOZ94091.1]
GH35
  LPB68_15260 [AOZ93425.1]
GH36
  LPB68_21145 [AOZ94459.1]
  LPB68_08250 [AOZ92217.1]
  LPB68_17555 [AOZ93807.1]
GH42
  LPB68_09100 [AOZ92370.1]
  LPB68_18960 [AOZ94798.1]
  LPB68_19570 [AOZ94172.1]
GH43
  LPB68_02760 [AOZ94545.1]
  LPB68_02765 (fragment) [AOZ94546.1]
  LPB68_05855 [AOZ91792.1]
  LPB68_19505 [AOZ94159.1]
  LPB68_18760 [AOZ94795.1]
  LPB68_07735 [AOZ92125.1]
  LPB68_10730 [AOZ92647.1]
  LPB68_12845 [AOZ93014.1]
  LPB68_12415 (fragment) [AOZ92939.1]
GH43+CBM6
  LPB68_10800 [AOZ94667.1]
  LPB68_18770 [AOZ94025.1]
GH43+CBM6+CBM66
  LPB68_16645 [AOZ93662.1]
GH43+CBM91
  LPB68_18775 [AOZ94026.1]
  LPB68_01030 [AOZ90925.1]
  LPB68_18205 [AOZ94785.1]
  LPB68_00850 [AOZ90894.1]
  LPB68_13165 [AOZ93067.1]
  LPB68_10725 [AOZ92646.1]
  LPB68_00825 [AOZ90889.1]
  LPB68_01345 [AOZ90978.1]
GH51
  LPB68_17355 [AOZ93782.1]
  LPB68_09200 [AOZ92390.1]
  LPB68_09740 [AOZ92489.1]
GH65
  LPB68_09795 [AOZ92499.1]
GH67
  LPB68_13160 [AOZ93066.1]
GH73
  LPB68_21650 (fragment) [AOZ94871.1]
GH74
  LPB68_10330 [AOZ92593.1]
GH88
  LPB68_05825 [AOZ91787.1]
  LPB68_20555 [AOZ94818.1]
GH94
  LPB68_07250 [AOZ92036.1]
  LPB68_08475 [AOZ94630.1]
  LPB68_16855 [AOZ93698.1]
GH95
  LPB68_18765 [AOZ94024.1]
  LPB68_15440 [AOZ93460.1]
GH105
  LPB68_16025 [AOZ93549.1]
  LPB68_13350 [AOZ93099.1]
  LPB68_18185 [AOZ93923.1]
GH113
  LPB68_07225 [AOZ92031.1]
  LPB68_13485 [AOZ93123.1]
GH115
  LPB68_13125 [AOZ93060.1]
GH120
  LPB68_01035 [AOZ90926.1]
GH126
  LPB68_20875 [AOZ94414.1]
GH127
  LPB68_19525 [AOZ94163.1]
GH130
  LPB68_13475 [AOZ93121.1]
  LPB68_19560 [AOZ94170.1]
GH146
  LPB68_10745 [AOZ92650.1]
GH154
  LPB68_05830 [AOZ94590.1]
  LPB68_20560 [AOZ94357.1]
GH161
  LPB68_09985 [AOZ92531.1]
GT2
  LPB68_14250 [AOZ93257.1]
  LPB68_06815 [AOZ94601.1]
  LPB68_14570 [AOZ93314.1]
  LPB68_08470 [AOZ94629.1]
  LPB68_08420 [AOZ92246.1]
  LPB68_14175 [AOZ93243.1]
  LPB68_08450 [AOZ92251.1]
  LPB68_14200 [AOZ93247.1]
  LPB68_01395 [AOZ90986.1]
  LPB68_20890 [AOZ94417.1]
  LPB68_08445 [AOZ92250.1]
  LPB68_14180 [AOZ93244.1]
  LPB68_12440 [AOZ92943.1]
  LPB68_14205 [AOZ93248.1]
  LPB68_14210 [AOZ93249.1]
  LPB68_10525 (fragment) [AOZ92612.1]
  LPB68_14540 [AOZ93309.1]
  LPB68_14255 [AOZ93258.1]
  LPB68_14565 [AOZ93313.1]
  LPB68_14195 [AOZ94729.1]
  LPB68_10945 [AOZ92683.1]
  LPB68_07660 [AOZ92110.1]
GT2+GT2
  LPB68_14215 [AOZ93250.1]
GT4
  LPB68_14240 [AOZ93255.1]
  LPB68_20960 [AOZ94825.1]
  LPB68_18150 [AOZ93916.1]
  LPB68_10930 [AOZ92680.1]
  LPB68_13040 [AOZ93048.1]
  LPB68_06795 [AOZ91954.1]
  LPB68_13395 [AOZ93108.1]
  LPB68_10910 [AOZ92677.1]
  LPB68_18605 [AOZ93996.1]
  LPB68_14460 [AOZ93295.1]
  LPB68_10920 [AOZ92678.1]
  LPB68_10900 [AOZ92675.1]
  LPB68_06810 [AOZ91957.1]
  LPB68_14505 [AOZ93303.1]
  LPB68_10895 [AOZ94671.1]
  LPB68_14500 [AOZ93302.1]
  LPB68_03270 [AOZ91317.1]
  LPB68_10905 [AOZ92676.1]
GT4+GT2
  LPB68_06800 [AOZ91955.1]
GT5
  LPB68_01905 [AOZ91077.1]
GT26
  LPB68_14045 [AOZ93219.1]
GT28
  LPB68_09910 [AOZ92518.1]
  LPB68_08850 [AOZ92326.1]
  LPB68_05215 [AOZ91674.1]
  LPB68_07670 [AOZ92112.1]
GT35
  LPB68_19390 [AOZ94139.1]
GT51
  LPB68_11440 [AOZ92761.1]
  LPB68_04565 [AOZ91557.1]
  LPB68_02205 [AOZ91135.1]
GT119
  LPB68_05220 [AOZ91675.1]
  LPB68_04525 [AOZ94576.1]
  LPB68_13875 [AOZ93191.1]
PL1+CBM108+CE8
  LPB68_09140 [AOZ92378.1]
PL9
  LPB68_01775 [AOZ94532.1]
  LPB68_10310 (fragment) [AOZ94659.1]
PL33
  LPB68_13855 [AOZ93188.1]
CE2
  LPB68_02850 [AOZ91246.1]
  LPB68_18735 [AOZ94020.1]
CE4
  LPB68_11030 [AOZ92699.1]
  LPB68_15000 [AOZ94737.1]
  LPB68_20095 [AOZ94813.1]
  LPB68_06155 [AOZ91848.1]
  LPB68_01830 [AOZ91064.1]
  LPB68_16075 [AOZ94748.1]
  LPB68_19440 [AOZ94148.1]
CE8
  LPB68_18200 [AOZ93926.1]
CE9
  LPB68_12985 [AOZ93038.1]
CE11
  LPB68_00470 (fragment) [AOZ90827.1]
CE12
  LPB68_16020 [AOZ93548.1]
  LPB68_21165 [AOZ94832.1]
CE14
  LPB68_03275 [AOZ91318.1]
CE20
  LPB68_20910 [AOZ94823.1]
CBM34+GH13
  LPB68_09760 [AOZ92493.1]
CBM35+GH26
  LPB68_08345 [AOZ94626.1]
CBM48+GH13
  LPB68_01910 [AOZ91078.1]
CBM50
  LPB68_12135 [AOZ92888.1]
  LPB68_01835 [AOZ91065.1]
  LPB68_02145 [AOZ91123.1]
  LPB68_06620 [AOZ91924.1]
CBM50+CBM50
  LPB68_18330 [AOZ93949.1]
  LPB68_06460 [AOZ91893.1]
  LPB68_10820 [AOZ92662.1]